Pyruvate metabolism - Saccharomyces paradoxus
KEGG pathway spao00620
Organism: Saccharomyces paradoxus (Eukaryotes > Fungi > Ascomycetes > Saccharomycetes)
Projected from a reference pathway through KEGG orthologs, so not all of it need apply to this organism.
Class: Metabolism > Carbohydrate metabolism

Pyruvate oxidation, pyruvate => acetyl-CoA (module M00307, complete in this genome)
(1) Pyruvate + Thiamin diphosphate => 2-(alpha-Hydroxyethyl)thiamine diphosphate. Pyruvate + Thiamin diphosphate <=> 2-(alpha-Hydroxyethyl)thiamine diphosphate + CO2 (R00014, EC 1.2.4.1). Catalysed by pyruvate dehydrogenase E1 component subunit alpha: SPAR_E02520; pyruvate dehydrogenase E1 component subunit beta: SPAR_B03180.
(2) 2-(alpha-Hydroxyethyl)thiamine diphosphate + Enzyme N6-(lipoyl)lysine <=> [Dihydrolipoyllysine-residue acetyltransferase] S-acetyldihydrolipoyllysine + Thiamin diphosphate (R03270, EC 1.2.4.1). Catalysed by pyruvate dehydrogenase E1 component subunit alpha: SPAR_E02520; pyruvate dehydrogenase E1 component subunit beta: SPAR_B03180.
(3) [Dihydrolipoyllysine-residue acetyltransferase] S-acetyldihydrolipoyllysine <=> Acetyl-CoA + Enzyme N6-(dihydrolipoyl)lysine. Acetyl-CoA + Enzyme N6-(dihydrolipoyl)lysine <=> CoA + [Dihydrolipoyllysine-residue acetyltransferase] S-acetyldihydrolipoyllysine (R02569, EC 2.3.1.12). Catalysed by pyruvate dehydrogenase E2 component (dihydrolipoyllysine-residue acetyltransferase): SPAR_N02390.
- Alternative to steps 1-3: Pyruvate => Acetyl-CoA. Pyruvate + CoA + NAD+ <=> Acetyl-CoA + CO2 + NADH + H+ (R00209, EC 1.2.1.104). Catalysed by pyruvate dehydrogenase E1 component subunit alpha: SPAR_E02520; pyruvate dehydrogenase E1 component subunit beta: SPAR_B03180; dihydrolipoyl dehydrogenase: SPAR_F00440; pyruvate dehydrogenase E2 component (dihydrolipoyllysine-residue acetyltransferase): SPAR_N02390.
(4) Enzyme N6-(dihydrolipoyl)lysine <=> Enzyme N6-(lipoyl)lysine. Enzyme N6-(dihydrolipoyl)lysine + NAD+ <=> Enzyme N6-(lipoyl)lysine + NADH + H+ (R07618, EC 1.8.1.4). Catalysed by dihydrolipoyl dehydrogenase: SPAR_F00440.

Further reactions
- Oxaloacetate <=> (S)-Malate. (S)-Malate + NAD+ <=> Oxaloacetate + NADH + H+ (R00342, EC 1.1.1.37). Catalysed by malate dehydrogenase: SPAR_D01580, SPAR_K01270, SPAR_O00300.
- Phosphoenolpyruvate => Pyruvate. ATP + Pyruvate <=> ADP + Phosphoenolpyruvate (R00200, EC 2.7.1.40). Catalysed by pyruvate kinase: SPAR_A00260, SPAR_O04500.
- Acetyl-CoA => Acetate. Acetyl-CoA + H2O <=> CoA + Acetate (R00227, EC 3.1.2.1). Catalysed by acetyl-CoA hydrolase: SPAR_B00910.
- Acetate <=> Acetyl adenylate. ATP + Acetate <=> Diphosphate + Acetyl adenylate (R00316, EC 6.2.1.1). Catalysed by acetyl-CoA synthetase: SPAR_A00120, SPAR_L02010.
- Acetyl adenylate <=> Acetyl-CoA. Acetyl adenylate + CoA <=> AMP + Acetyl-CoA (R00236, EC 6.2.1.1). Catalysed by acetyl-CoA synthetase: SPAR_A00120, SPAR_L02010.
- Acetyl-CoA => Acetoacetyl-CoA. 2 Acetyl-CoA <=> CoA + Acetoacetyl-CoA (R00238, EC 2.3.1.9). Catalysed by acetyl-CoA C-acetyltransferase: SPAR_P02360.
- Acetyl-CoA => (R)-2-Hydroxybutane-1,2,4-tricarboxylate. Acetyl-CoA + H2O + 2-Oxoglutarate <=> (R)-2-Hydroxybutane-1,2,4-tricarboxylate + CoA (R00271, EC 2.3.3.14). Catalysed by homocitrate synthase: SPAR_D00610, SPAR_D01060.
- Acetyl-CoA => (S)-Malate. (S)-Malate + CoA <=> Acetyl-CoA + H2O + Glyoxylate (R00472, EC 2.3.3.9). Catalysed by malate synthase: SPAR_I01860, SPAR_N01970.
- (S)-Malate <=> Pyruvate. (S)-Malate + NAD+ <=> Pyruvate + CO2 + NADH + H+ (R00214, EC 1.1.1.38). Catalysed by malate dehydrogenase (oxaloacetate-decarboxylating): SPAR_K01790.
- Pyruvate => Oxaloacetate. ATP + Pyruvate + HCO3- <=> ADP + Orthophosphate + Oxaloacetate (R00344, EC 6.4.1.1). Catalysed by pyruvate carboxylase: SPAR_B03160, SPAR_G01790.
- Acetyl-CoA => Malonyl-CoA. ATP + Acetyl-CoA + HCO3- <=> ADP + Orthophosphate + Malonyl-CoA (R00742, EC 6.4.1.2). Catalysed by acetyl-CoA carboxylase / biotin carboxylase 1: SPAR_M03230, SPAR_N03180.
- Acetyl-CoA => alpha-Isopropylmalate. alpha-Isopropylmalate + CoA <=> Acetyl-CoA + 3-Methyl-2-oxobutanoic acid + H2O (R01213, EC 2.3.3.13). Catalysed by 2-isopropylmalate synthase: SPAR_N02070, SPAR_O02410.
- (R)-Lactate => Pyruvate. (R)-Lactate + 2 Ferricytochrome c <=> Pyruvate + 2 Ferrocytochrome c + 2 H+ (R00197, EC 1.1.2.4). Catalysed by D-lactate dehydrogenase (cytochrome): SPAR_D00690.
- Pyruvate => (R)-Lactate. Pyruvate + (R)-2-Hydroxyglutarate <=> (R)-Lactate + 2-Oxoglutarate (R11593, EC 1.1.99.40). Catalysed by (R)-2-hydroxyglutarate---pyruvate transhydrogenase: SPAR_D00650, SPAR_E00030.
- Oxaloacetate <=> Phosphoenolpyruvate. ATP + Oxaloacetate <=> ADP + Phosphoenolpyruvate + CO2 (R00341, EC 4.1.1.49). Catalysed by phosphoenolpyruvate carboxykinase (ATP): SPAR_K03000.
- Phosphoenolpyruvate => Pyruvate. Nucleoside triphosphate + Pyruvate <=> NDP + Phosphoenolpyruvate (R02320, EC 2.7.1.40). Catalysed by pyruvate kinase: SPAR_A00260, SPAR_O04500.
- (S)-Malate <=> Fumarate. (S)-Malate <=> Fumarate + H2O (R01082, EC 4.2.1.2). Catalysed by fumarate hydratase, class II: SPAR_P00170.
- (S)-Lactate => Pyruvate. (S)-Lactate + 2 Ferricytochrome c <=> Pyruvate + 2 Ferrocytochrome c + 2 H+ (R00196, EC 1.1.2.3). Catalysed by L-lactate dehydrogenase (cytochrome): SPAR_M00790.
- Ethanol <=> Acetaldehyde. Ethanol + NADP+ <=> Acetaldehyde + NADPH + H+ (R00746, EC 1.1.1.2). Catalysed by alcohol dehydrogenase (NADP+): SPAR_B00060, SPAR_M04340.
- Acetaldehyde <=> Acetate. Acetaldehyde + NAD+ + H2O <=> Acetate + NADH + H+ (R00710, EC 1.2.1.3). Catalysed by aldehyde dehydrogenase (NAD+): SPAR_E01480, SPAR_M02260, SPAR_M02840, SPAR_M02850, SPAR_O04750, SPAR_P02050.
- Ethanol <=> Acetaldehyde. Ethanol + NAD+ <=> Acetaldehyde + NADH + H+ (R00754, EC 1.1.1.1). Catalysed by S-(hydroxymethyl)glutathione dehydrogenase / alcohol dehydrogenase: SPAR_D00740; alcohol dehydrogenase, propanol-preferring: SPAR_B02440, SPAR_M02010, SPAR_M04180, SPAR_O00680; alcohol dehydrogenase: SPAR_G00050.
- (R)-S-Lactoylglutathione => (R)-Lactate. (R)-S-Lactoylglutathione + H2O <=> Glutathione + (R)-Lactate (R01736, EC 3.1.2.6). Catalysed by hydroxyacylglutathione hydrolase: SPAR_D04660, SPAR_O01830.
- Methylglyoxal <=> (S)-Lactaldehyde. (S)-Lactaldehyde + NADP+ <=> Methylglyoxal + NADPH + H+ (R02260, EC 1.1.1.283). Catalysed by NADPH-dependent methylglyoxal reductase: SPAR_O00080.
- Methylglyoxal => (R)-Lactate. (R)-Lactate <=> Methylglyoxal + H2O (R09796, EC 4.2.1.130). Catalysed by D-lactate dehydratase: SPAR_D07060, SPAR_O04900.
- (R)-S-Lactoylglutathione <=> Methylglyoxal. (R)-S-Lactoylglutathione <=> Glutathione + Methylglyoxal (R02530, EC 4.4.1.5). Catalysed by lactoylglutathione lyase: SPAR_M01230.

Compounds on the reference map, across all species
Pyruvate; Acetyl-CoA; Acetate; Oxaloacetate; Succinate; Formate; Thiamin diphosphate; Phosphoenolpyruvate; Malonyl-CoA; Acetaldehyde; Fumarate; (S)-Malate; (S)-Lactate; Acetyl phosphate; (R)-Lactate; Acetoacetyl-CoA; (S)-Lactaldehyde; Ethanol; Methylglyoxal; (R)-Lactaldehyde; (R)-2-Hydroxybutane-1,2,4-tricarboxylate; (R)-2-Ethylmalate; alpha-Isopropylmalate; Acetylenedicarboxylate; (R)-S-Lactoylglutathione; 2-Hydroxyethylenedicarboxylate; 2-(alpha-Hydroxyethyl)thiamine diphosphate; Acetyl adenylate; 2-Propylmalate; Enzyme N6-(lipoyl)lysine; Enzyme N6-(dihydrolipoyl)lysine; [Dihydrolipoyllysine-residue acetyltransferase] S-acetyldihydrolipoyllysine

Modules complete in this genome
- Pyruvate oxidation, pyruvate => acetyl-CoA (M00307)

Related pathways
- Glycolysis / Gluconeogenesis; Citrate cycle (TCA cycle); Fatty acid biosynthesis; Alanine, aspartate and glutamate metabolism; Glycine, serine and threonine metabolism; Valine, leucine and isoleucine biosynthesis; Lysine biosynthesis; Glyoxylate and dicarboxylate metabolism; Propanoate metabolism; Butanoate metabolism; Nicotinate and nicotinamide metabolism
